L-tryptophan biosynthesis in Mucilaginibacter gilvus

Class: Amino-acid biosynthesis. Proteins placed by automatic annotation (unreviewed entries).

Sub-pathway: L-tryptophan from chorismate
Step 3 of 5: phosphoribosylanthranilate isomerase (EC 5.3.1.24). Genes: trpF (EPL05_15375, A0A3S4Y955)
  N-(5-phospho-beta-D-ribosyl)anthranilate = 1-(2-carboxyphenylamino)-1-deoxy-D-ribulose 5-phosphate [RHEA:21540]
Step 4 of 5: indole-3-glycerol-phosphate synthase (EC 4.1.1.48). Genes: trpC (EPL05_22085, A0A3S3USV0)
  1-(2-carboxyphenylamino)-1-deoxy-D-ribulose 5-phosphate + H(+) = (1S,2R)-1-C-(indol-3-yl)glycerol 3-phosphate + CO2 + H2O [RHEA:23476]
Step 5 of 5: tryptophan synthase (EC 4.2.1.20). Genes: trpB (EPL05_15380, A0A444MLL9), trpA (EPL05_08540, A0A444MRW7)
  (1S,2R)-1-C-(indol-3-yl)glycerol 3-phosphate + L-serine = D-glyceraldehyde 3-phosphate + L-tryptophan + H2O [RHEA:10532]
